DNA damage response > nucleotide excision repair (NER) > multi-functional TFIIh complex > core module > subunit XPD
Musa acuminata, MapMan bin assignment (PLAZA 5.0)

Identifier: 14.6.3.2.1
Parent bin: DNA damage response > nucleotide excision repair (NER) > multi-functional TFIIh complex > core module

Genes assigned to this bin (1):
- Ma11_g15530
